EMBL GEMs Cyclobacterium halophilum IBRC M 10761: Transport, extracellular
Organism: Cyclobacterium halophilum IBRC M 10761
35 reactions and 31 genes.
The model file names no subsystems; reactions are grouped by the subsystem or pathway that their identifiers have in BiGG, VMH, KEGG or MetaCyc, so a group may be only a fragment of its pathway.

1. Acetoacetate transport via proton symport
   Acetoacetate [extracellular space] + H+ [extracellular space] ⇌ Acetoacetate [cytosol] + H+ [cytosol]

2. Acetaldehyde reversible transport
   Acetaldehyde [extracellular space] ⇌ Acetaldehyde [cytosol]
   Genes: none (spontaneous)

3. L alanine reversible transport via proton symport
   L-Alanine [extracellular space] + H+ [extracellular space] ⇌ L-Alanine [cytosol] + H+ [cytosol]
   Genes: WP_092168595.1 or WP_092178001.1

4. Alanine-Sodium symporter
   L-Alanine [extracellular space] + Sodium [extracellular space] → L-Alanine [cytosol] + Sodium [cytosol]
   Genes: WP_092178001.1

5. L arganine reversible transport via proton symport
   L-Arginine [extracellular space] + H+ [extracellular space] → L-Arginine [cytosol] + H+ [cytosol]
   Genes: WP_092171132.1

6. Benzoate transport (diffusion)
   Benzoate [extracellular space] ⇌ Benzoate [cytosol]
   Genes: none (spontaneous)

7. Choline transport via proton symport
   Choline [extracellular space] + H+ [extracellular space] ⇌ Choline [cytosol] + H+ [cytosol]
   Genes: WP_092177519.1

8. CO2 transporter via diffusion
   CO2 [extracellular space] ⇌ CO2 [cytosol]
   Genes: none (spontaneous)

9. Deoxycytidine transport in via proton symport
   Deoxycytidine [extracellular space] + H+ [extracellular space] → Deoxycytidine [cytosol] + H+ [cytosol]
   Genes: WP_092178105.1

10. D lactate transport via proton symport
   H+ [extracellular space] + D-Lactate [extracellular space] ⇌ H+ [cytosol] + D-Lactate [cytosol]
   Genes: WP_092169775.1

11. Ethanolamine transport via diffusion  extracellular
   Ethanolamine [extracellular space] ⇌ Ethanolamine [cytosol]

12. L-fucose transport via proton symport
   L-Fucose [extracellular space] + H+ [extracellular space] ⇌ L-Fucose [cytosol] + H+ [cytosol]
   Genes: WP_092175061.1

13. D-glucose transport in via proton symport
   D-Glucose [extracellular space] + H+ [extracellular space] → D-Glucose [cytosol] + H+ [cytosol]
   Genes: WP_092173102.1

14. Glyceraldehyde facilitated diffusion
   D-Glyceraldehyde [extracellular space] ⇌ D-Glyceraldehyde [cytosol]
   Genes: WP_092172503.1

15. Glycerol transport via channel
   Glycerol [cytosol] ⇌ Glycerol [extracellular space]
   Genes: WP_092172503.1

16. Glycine reversible transport via proton symport
   Glycine [extracellular space] + H+ [extracellular space] ⇌ Glycine [cytosol] + H+ [cytosol]
   Genes: WP_092178001.1

17. Glutathione transport
   Reduced glutathione [extracellular space] → Reduced glutathione [cytosol]

18. Guanine reversible transport via proton symport
   Guanine [extracellular space] + H+ [extracellular space] → Guanine [cytosol] + H+ [cytosol]
   Genes: WP_092169366.1

19. H2O transport via diffusion
   H2O [extracellular space] ⇌ H2O [cytosol]
   Genes: WP_092169405.1 (can also be spontaneous)

20. H2St
   Hydrogen sulfide [extracellular space] ⇌ Hydrogen sulfide [cytosol]
   Genes: none (spontaneous)

21. Hypoxanthine reversible transport via proton symport
   H+ [extracellular space] + Hypoxanthine [extracellular space] → H+ [cytosol] + Hypoxanthine [cytosol]
   Genes: WP_092169366.1

22. L-idonate transport via proton symport, reversible, EC 3.6.3
   H+ [extracellular space] + L-Idonate [extracellular space] ⇌ H+ [cytosol] + L-Idonate [cytosol]
   Genes: WP_092171638.1

23. Potassium reversible transport  via proton symport
   H+ [extracellular space] + Potassium [extracellular space] → H+ [cytosol] + Potassium [cytosol]
   Genes: WP_092175077.1 or WP_092176743.1

24. Lactose transport via proton symport
   H+ [extracellular space] + Lactose [extracellular space] ⇌ H+ [cytosol] + Lactose [cytosol]

25. Sodium proton antiporter  HNA is 11
   Sodium [cytosol] + H+ [extracellular space] → H+ [cytosol] + Sodium [extracellular space]
   Genes: WP_092176738.1 or WP_092178638.1 or WP_092178639.1 or WP_092178640.1 or WP_092178641.1 or WP_092178642.1 or WP_092178643.1 or WP_092178711.1

26. Ammonia reversible transport
   Ammonium [extracellular space] ⇌ Ammonium [cytosol]
   Genes: WP_092172328.1 (can also be spontaneous)

27. NMN permease
   NMN [extracellular space] → NMN [cytosol]
   Genes: WP_092170904.1

28. O2 transport  diffusion
   O2 [extracellular space] ⇌ O2 [cytosol]
   Genes: none (spontaneous)

29. Phosphate reversible transport via symport
   H+ [extracellular space] + Phosphate [extracellular space] ⇌ H+ [cytosol] + Phosphate [cytosol]
   Genes: WP_092177725.1 or WP_092178479.1

30. L proline reversible transport via proton symport
   H+ [extracellular space] + L-Proline [extracellular space] ⇌ H+ [cytosol] + L-Proline [cytosol]
   Genes: WP_092170069.1 or WP_092177711.1

31. Na+/Proline-L symporter
   Sodium [extracellular space] + L-Proline [extracellular space] → Sodium [cytosol] + L-Proline [cytosol]
   Genes: WP_092168427.1 or WP_092170069.1 or WP_092171078.1

32. SO4t4 2
   2 Sodium [extracellular space] + Sulfate [extracellular space] → 2 Sodium [cytosol] + Sulfate [cytosol]
   Genes: WP_092168590.1

33. Urea transport via facilitate diffusion
   Urea [extracellular space] ⇌ Urea [cytosol]
   Genes: WP_092172503.1

34. Uridine transport in via proton symport
   H+ [extracellular space] + Uridine [extracellular space] → H+ [cytosol] + Uridine [cytosol]
   Genes: WP_092178105.1

35. Xanthine reversible transport
   Xanthine [extracellular space] ⇌ Xanthine [cytosol]

Genes: WP_092168595.1, WP_092178001.1, WP_092171132.1, WP_092177519.1, WP_092178105.1, WP_092169775.1, WP_092175061.1, WP_092173102.1, WP_092172503.1, WP_092169366.1, WP_092169405.1, WP_092171638.1, WP_092175077.1, WP_092176743.1, WP_092176738.1, WP_092178638.1, WP_092178639.1, WP_092178640.1, WP_092178641.1, WP_092178642.1, WP_092178643.1, WP_092178711.1, WP_092172328.1, WP_092170904.1, WP_092177725.1, WP_092178479.1, WP_092170069.1, WP_092177711.1, WP_092168427.1, WP_092171078.1, WP_092168590.1